Organism: Pseudoalteromonas piratica. Proteins placed by automatic annotation (unreviewed entries).

Sub-pathway: L-serine from 3-phospho-D-glycerate
Step 1 of 3: phosphoglycerate dehydrogenase (EC 1.1.1.95); 2-oxoglutarate reductase (EC 1.1.1.399). Genes: OM33_14605 (A0A0A7EJT0)
  (2R)-3-phosphoglycerate + NAD(+) = 3-phosphooxypyruvate + NADH + H(+) [RHEA:12641]
  (R)-2-hydroxyglutarate + NAD(+) = 2-oxoglutarate + NADH + H(+) [RHEA:49612]
Step 2 of 3: phosphoserine transaminase (EC 2.6.1.52). Genes: serC (OM33_10620, A0A0A7EHU4)
  O-phospho-L-serine + 2-oxoglutarate = 3-phosphooxypyruvate + L-glutamate [RHEA:14329]
  4-(phosphooxy)-L-threonine + 2-oxoglutarate = (R)-3-hydroxy-2-oxo-4-phosphooxybutanoate + L-glutamate [RHEA:16573]
Step 3 of 3: phosphoserine phosphatase (EC 3.1.3.3). Genes: OM33_14620 (A0A0A7EHQ5)
  O-phospho-D-serine + H2O = D-serine + phosphate [RHEA:24873]
  O-phospho-L-serine + H2O = L-serine + phosphate [RHEA:21208]

Pathway: L-serine biosynthesis (amino-acid biosynthesis) in Pseudoalteromonas piratica.
